4 hydroxyphenylacetate catabolism in Arenibacter latericius DSM 15913
Subsystem of EMBL GEMs Arenibacter latericius DSM 15913, a genome-scale metabolic model of Arenibacter latericius DSM 15913. It holds 4 reactions and 2 genes.
The model file names no subsystems; reactions are grouped by the subsystem or pathway that their identifiers have in BiGG, VMH, KEGG or MetaCyc, so a group may be only a fragment of its pathway.

- FADH2 + O2 + 4-Hydroxyphenylacetate -> FAD + H2O + 3-4-Dihydroxyphenylacetate in the cytosol. 4 hydroxyphenylacetate 3 monooxygenase FADH2 (EC 1.14.14.9), no gene assigned.
- O2 + 3-4-Dihydroxyphenylacetate -> H+ + 2-Hydroxy-5-carboxymethylmuconate-Semialdehyde in the cytosol. 3 4 dihydroxyphenylacetate 2 3 dioxygenase (EC 1.13.11.15), no gene assigned.
- 5-Carboxymethyl-2-hydroxymuconate -> 5-Carboxy-2-oxohept-3-enedioate in the cytosol. 5 carboxymethyl 2 hydroxymuconate delta isomerase (EC 5.3.3.10), encoded by WP_051254049.1.
- H+ + 5-Carboxy-2-oxohept-3-enedioate -> CO2 + 2-Hydroxyhepta-2-4-dienedioate in the cytosol. 5 carboxy 2 oxohept 3 enedioate decarboxylation, encoded by WP_026809573.1.